Naphthalene degradation - Tunturiibacter gelidiferens
KEGG pathway tgi00626
Organism: Tunturiibacter gelidiferens (Prokaryotes > Bacteria > Acidobacteriota > Tunturiibacter)
Projected from a reference pathway through KEGG orthologs, so not all of it need apply to this organism.
Only part of this genome's gene assignments is listed here.
Class: Metabolism > Xenobiotics biodegradation and metabolism

Reactions:
  1-Hydroxymethylnaphthalene => 1-Naphthaldehyde. 1-Hydroxymethylnaphthalene + NAD+ <=> 1-Naphthaldehyde + NADH + H+ (R06917, EC 1.1.1.1). Catalysed by alcohol dehydrogenase, propanol-preferring: RBB81_05675.
  (2-Naphthyl)methanol => 2-Naphthaldehyde. (2-Naphthyl)methanol + NAD+ <=> 2-Naphthaldehyde + NADH + H+ (R06927, EC 1.1.1.1). Catalysed by alcohol dehydrogenase, propanol-preferring: RBB81_05675.
